One subsystem of Hypericibacter-adhaerens (paromita98/RECONSTRUCTION-OF-GENOME-SCALE-METABOLIC-MODEL), a genome-scale metabolic model of Hypericibacter adhaerens: 7 reactions and 3 genes.

- H2O + PPi -> 2 Phosphate + H+ in the cytosol. diphosphate phosphohydrolase (EC 3.6.1.1), encoded by NZ_CP042582_1_978212_977685.
- H2O + Triphosphate -> PPi + Phosphate + H+ in the cytosol. Triphosphate phosphohydrolase (EC 3.6.1.1), encoded by NZ_CP042582_1_978212_977685.
- ATP + Ribose 1,5-bisphosphate <-> H+ + ADP + PRPP in the cytosol. ATP:ribose-1,5-bisphosphate phosphotransferase (EC 2.7.4.23), no gene assigned.
- Adenine + PRPP -> PPi + H+ + AMP in the cytosol. AMP:diphosphate phospho-D-ribosyltransferase (EC 2.4.2.7), encoded by NZ_CP042582_1_1459428_1458922.
- PRPP + Guanine -> PPi + H+ + GMP in the cytosol. GMP:diphosphate 5-phospho-alpha-D-ribosyltransferase (EC 2.4.2.7), encoded by NZ_CP042582_1_1459428_1458922 or NZ_CP042582_1_596124_595678.
- PRPP + 5-Amino-4-imidazolecarboxyamide -> PPi + H+ + AICAR in the cytosol. 1-(5'-Phosphoribosyl)-5-amino-4-imidazolecarboxamide:pyrophosphate phosphoribosyltransferase (EC 2.4.2.7), encoded by NZ_CP042582_1_1459428_1458922.
- PPi + H+ + AICAR <-> PRPP + C04051 in the cytosol. adenine phosphoribosyltransferase (EC 2.4.2.7), encoded by NZ_CP042582_1_1459428_1458922.

Subsystem: (aminomethyl)phosphonate degradation